L-homocysteine biosynthesis in Bradyrhizobium rifense

Class: Amino-acid biosynthesis. Proteins placed by automatic annotation (unreviewed entries).

Sub-pathway: L-homocysteine from S-adenosyl-L-homocysteine
Step 1 of 1: adenosylhomocysteinase (EC 3.13.2.1). Genes: ahcY (FXB40_27585, A0A5D3K892)
  S-adenosyl-L-homocysteine + H2O = L-homocysteine + adenosine [RHEA:21708]
